PpGpp biosynthesis in Alloiococcus otitis ATCC 51267

Class: Purine metabolism. Proteins placed by automatic annotation (unreviewed entries).

Sub-pathway: ppGpp from GTP
Step 1 of 2: GTP diphosphokinase (EC 2.7.6.5). Genes: HMPREF9698_00334 (K9ETK5)
  GTP + ATP = guanosine 3'-diphosphate 5'-triphosphate + AMP [RHEA:22088]

Not placed at a step:
Other members. Genes: HMPREF9698_00086 (K9ECH9)
